Pentose phosphate pathway in Oceanobacillus arenosus

Class: Carbohydrate degradation. Proteins placed by automatic annotation (unreviewed entries).

Sub-pathway: D-ribose 5-phosphate from D-ribulose 5-phosphate (non-oxidative stage)
Step 1 of 1: ribose-5-phosphate isomerase (EC 5.3.1.6). Genes: rpiA (CWR48_15130, A0A3D8PNV8), rpiA (CWR48_00110, A0A3D8Q2V4)
  aldehydo-D-ribose 5-phosphate = D-ribulose 5-phosphate [RHEA:14657]

Sub-pathway: D-glyceraldehyde 3-phosphate and beta-D-fructose 6-phosphate from D-ribose 5-phosphate and D-xylulose 5-phosphate (non-oxidative stage)
Step 2 of 3: transaldolase (EC 2.2.1.2). Genes: fsa (CWR48_18005, A0A3D8PLG1)
  D-sedoheptulose 7-phosphate + D-glyceraldehyde 3-phosphate = D-erythrose 4-phosphate + beta-D-fructose 6-phosphate [RHEA:17053]

Sub-pathway: D-ribulose 5-phosphate from D-glucose 6-phosphate (oxidative stage)
Step 1 of 3: glucose-6-phosphate dehydrogenase (NADP(+)) (EC 1.1.1.49); glucose-6-phosphate dehydrogenase [NAD(P)(+)] (EC 1.1.1.363). Genes: zwf (CWR48_17995, A0A3D8PKR9), zwf (CWR48_00555, A0A3D8Q351)
  D-glucose 6-phosphate + NADP(+) = 6-phospho-D-glucono-1,5-lactone + NADPH + H(+) [RHEA:15841]
Step 3 of 3: phosphogluconate dehydrogenase (NADP(+)-dependent, decarboxylating) (EC 1.1.1.44). Genes: CWR48_02245 (A0A3D8Q2U3)
  6-phospho-D-gluconate + NADP(+) = D-ribulose 5-phosphate + CO2 + NADPH [RHEA:10116]
